One subsystem of AGORA2 Yokenella regensburgei ATCC 43003, a genome-scale metabolic model of Yokenella regensburgei ATCC 43003, version 2.01: 3 reactions and 1 gene.

1. B-galactosidase (Lactulose)
   H2O + Lactulose → D-Fructose + D-Galactose  (cytosol)
   Genes: 1002368.3.2170_12.peg

2. Iduronate 2-sulfatase, periplasmatic
   Dimer GalNAc-IdoA2S + H2O → Dimer GalNAc-IdoA + H+ + sulfate  (periplasm)

3. L-iduronidase, periplasmatic
   Dimer GalNAc-IdoA + H2O → N-acetyl-D-galactosamine + L-iduronate  (periplasm)

Subsystem: Heparan sulfate degradation